Path2Models BMID000000140990: Novobiocin biosynthesis
Organism: Rickettsia philipii (strain 364D)
1 reaction and 1 gene.
The model assigns no subsystems; reactions are grouped by the KEGG pathway of their KEGG reaction, so a group may be only a fragment of its pathway. Arrows are two-way because the pipeline did not curate directions.

1. L-tyrosine:2-oxoglutarate aminotransferase (MNXR32524_i), EC 2.6.1.1, 2.6.1.5, 2.6.1.57, 2.6.1.9
   2-oxoglutarate + L-tyrosine zwitterion <=> 3-(4-hydroxyphenyl)pyruvate + L-glutamate  (intracellular)
   Genes: RSA_00655
   KEGG R00734